Purine biosynthesis in Peptoniphilus harei NCTC13077

Genome GCF_900638565.1 (Tissierellia); 12 of 20 orthologous groups present.

- PurF, Glutamine phosphoribosylpyrophosphate amidotransferase (COG0034; EC 2.4.2.14): EL281_RS07870 (WP_126439786.1, 453 aa)
- PurD, Phosphoribosylamine-glycine ligase (COG0151; EC 6.3.4.13): EL281_RS05055 (WP_126439422.1, 414 aa)
- PurN, Folate-dependent phosphoribosylglycinamide formyltransferase (COG0299; EC 2.1.2.2): EL281_RS05065 (WP_197720989.1, 200 aa)
- PurL1, Phosphoribosylformylglycinamidine (FGAM) synthase, synthetase domain (COG0046; EC 6.3.5.3): EL281_RS07865 (WP_126439785.1, 1222 aa)
- PurL2, Phosphoribosylformylglycinamidine (FGAM) synthase, glutamine amidotransferase domain (COG0047; EC 6.3.5.3): EL281_RS07865 (WP_126439785.1, 1222 aa)
- PurM, Phosphoribosylaminoimidazole (AIR) synthetase (COG0150; EC 6.3.3.1): EL281_RS05070 (WP_112890081.1, 343 aa)
- PurE, Phosphoribosylcarboxyaminoimidazole (NCAIR) mutase (COG0041; EC 5.4.99.18): EL281_RS05075 (WP_070700886.1, 158 aa)
- PurC, Phosphoribosylaminoimidazole-succinocarboxamide (SAICAR) synthase (COG0152; EC 6.3.2.6): EL281_RS05080 (WP_070700884.1, 226 aa)
- PurH, Phosphoribosylaminoimidazolecarboxamide formyltransferase (AICAR transformylase) (COG0138; EC 2.1.2.3): EL281_RS05060 (WP_126439423.1, 503 aa)
- GuaB, IMP dehydrogenase/GMP reductase (COG0516; EC 1.1.1.205): EL281_RS02810 (WP_126439095.1, 481 aa)
- GuaA1, GMP synthase, glutamine amidotransferase domain (COG0518; EC 6.3.5.2): EL281_RS06390 (WP_126439591.1, 506 aa)
- GuaA2, GMP synthase, PP-ATPase domain/subunit (COG0519; EC 6.3.5.2): EL281_RS06390 (WP_126439591.1, 506 aa)
Not found in this genome: PurT (COG0027), PurU (COG0788), PurS (COG1828), PurK (COG0026), PurB (COG0015), PurP (COG1759), PurO (COG3363), PurA (COG0104)
